UDP-alpha-D-glucuronate biosynthesis in Candidatus Aquarickettsia rohweri

Class: Nucleotide-sugar biosynthesis. Proteins placed by automatic annotation (unreviewed entries).

Sub-pathway: UDP-alpha-D-glucuronate from UDP-alpha-D-glucose
Step 1 of 1: UDP-glucose 6-dehydrogenase (EC 1.1.1.22). Genes: EIC27_05175 (A0A3R9ZJN4)
  UDP-alpha-D-glucose + 2 NAD(+) + H2O = UDP-alpha-D-glucuronate + 2 NADH + 3 H(+) [RHEA:23596]
